Pathway: Arginine and proline metabolism - Candidatus Methanogranum gryphiswaldense
KEGG pathway meuz00330
Organism: Candidatus Methanogranum gryphiswaldense (Prokaryotes > Archaea > Thermoplasmatota > Methanogranum)
The steps and any description are KEGG's general ones. This genome's genes are matched to them by orthology.
Class: Metabolism > Amino acid metabolism

## Proline biosynthesis, glutamate => proline (module M00015, complete in this genome)
Step 1: L-Glutamate => L-Glutamyl 5-phosphate. ATP + L-Glutamate <=> ADP + L-Glutamyl 5-phosphate (R00239, EC 2.7.2.11). Catalysed by glutamate 5-kinase: proB (KRP56_07530).
Step 2: L-Glutamyl 5-phosphate => L-Glutamate 5-semialdehyde. L-Glutamate 5-semialdehyde + Orthophosphate + NADP+ <=> L-Glutamyl 5-phosphate + NADPH + H+ (R03313, EC 1.2.1.41). Catalysed by glutamate-5-semialdehyde dehydrogenase: KRP56_07535.
Step 3: L-Glutamate 5-semialdehyde <=> (S)-1-Pyrroline-5-carboxylate. L-Glutamate 5-semialdehyde <=> (S)-1-Pyrroline-5-carboxylate + H2O (R03314). Non-enzymatic.
Step 4: (S)-1-Pyrroline-5-carboxylate <=> L-Proline. L-Proline + NADP+ <=> (S)-1-Pyrroline-5-carboxylate + NADPH + H+ (R01251, EC 1.5.1.2). Catalysed by pyrroline-5-carboxylate reductase: proC (KRP56_01090).

## Polyamine biosynthesis, arginine => agmatine => putrescine => spermidine (module M00133, partly present)
Step 1: L-Arginine => Agmatine. L-Arginine <=> Agmatine + CO2 (R00566, EC 4.1.1.19). Catalysed by arginine decarboxylase: KRP56_07620; arginine decarboxylase: KRP56_06675.
Step 2: Agmatine => Putrescine. Agmatine + H2O <=> Putrescine + Urea (R01157, EC 3.5.3.11). Catalysed by agmatinase: speB (KRP56_01240).
Step 3: New starting compound: S-Adenosyl-L-methionine => S-Adenosylmethioninamine. Reaction R00178. No gene is listed for this step.
Step 4: S-Adenosylmethioninamine + Putrescine => Spermidine. Reaction R01920. No gene is listed for this step.

## Further reactions
* (S)-1-Pyrroline-5-carboxylate <=> L-Proline. L-Proline + NAD+ <=> (S)-1-Pyrroline-5-carboxylate + NADH + H+ (R01248, EC 1.5.1.2). Catalysed by pyrroline-5-carboxylate reductase: proC.
* L-Glutamate 5-semialdehyde => L-Glutamate. L-Glutamate 5-semialdehyde + NADP+ + H2O <=> L-Glutamate + NADPH + H+ (R13148, EC 1.2.1.88). Catalysed by 1-pyrroline-5-carboxylate dehydrogenase: KRP56_01295.
* Creatinine <=> Creatine. Creatinine + H2O <=> Creatine (R01884, EC 3.5.2.10). Catalysed by creatinine amidohydrolase: KRP56_01490.
* L-Glutamate 5-semialdehyde => L-Glutamate. L-Glutamate 5-semialdehyde + NAD+ + H2O <=> L-Glutamate + NADH + H+ (R00245, EC 1.2.1.88). Catalysed by 1-pyrroline-5-carboxylate dehydrogenase: KRP56_01295.
* (S)-1-Pyrroline-5-carboxylate => L-Glutamate. (S)-1-Pyrroline-5-carboxylate + NAD+ + 2 H2O <=> L-Glutamate + NADH + H+ (R00707, EC 1.2.1.88). Catalysed by 1-pyrroline-5-carboxylate dehydrogenase: KRP56_01295.
* L-1-Pyrroline-3-hydroxy-5-carboxylate => Hydroxyproline. Hydroxyproline + NAD+ <=> L-1-Pyrroline-3-hydroxy-5-carboxylate + NADH + H+ (R03291, EC 1.5.1.2). Catalysed by pyrroline-5-carboxylate reductase: proC.
* L-1-Pyrroline-3-hydroxy-5-carboxylate => Hydroxyproline. Hydroxyproline + NADP+ <=> L-1-Pyrroline-3-hydroxy-5-carboxylate + NADPH + H+ (R03293, EC 1.5.1.2). Catalysed by pyrroline-5-carboxylate reductase: proC.
* L-4-Hydroxyglutamate semialdehyde => L-erythro-4-Hydroxyglutamate. L-erythro-4-Hydroxyglutamate + NADH + H+ <=> L-4-Hydroxyglutamate semialdehyde + NAD+ + H2O (R05051, EC 1.2.1.88). Catalysed by 1-pyrroline-5-carboxylate dehydrogenase: KRP56_01295.
* L-erythro-4-Hydroxyglutamate => (4R)-4-Hydroxy-2-oxoglutarate. L-erythro-4-Hydroxyglutamate + 2-Oxoglutarate <=> (4R)-4-Hydroxy-2-oxoglutarate + L-Glutamate (R05052, EC 2.6.1.1). Catalysed by aspartate aminotransferase: KRP56_00925, KRP56_01930.
* L-1-Pyrroline-3-hydroxy-5-carboxylate => L-erythro-4-Hydroxyglutamate. L-1-Pyrroline-3-hydroxy-5-carboxylate + NAD+ + 2 H2O <=> L-erythro-4-Hydroxyglutamate + NADH + H+ (R04444, EC 1.2.1.88). Catalysed by 1-pyrroline-5-carboxylate dehydrogenase: KRP56_01295.
* L-1-Pyrroline-3-hydroxy-5-carboxylate => L-erythro-4-Hydroxyglutamate. L-1-Pyrroline-3-hydroxy-5-carboxylate + NADP+ + 2 H2O <=> L-erythro-4-Hydroxyglutamate + NADPH + H+ (R04445, EC 1.2.1.88). Catalysed by 1-pyrroline-5-carboxylate dehydrogenase: KRP56_01295.

## Modules complete in this genome
* Proline biosynthesis, glutamate => proline (M00015)
